EMBL GEMs Flavobacterium columnare ATCC 49512: Lipopolysaccharide Biosynthesis / Recycling
Organism: Flavobacterium columnare ATCC 49512
16 reactions and 12 genes.
The model file names no subsystems; reactions are grouped by the subsystem or pathway that their identifiers have in BiGG, VMH, KEGG or MetaCyc, so a group may be only a fragment of its pathway.

1. 3-deoxy -D-manno-octulosonic -acid 8-phosphate synthase (KDOPS), EC 2.5.1.55
   D-Arabinose 5-phosphate + H2O + Phosphoenolpyruvate -> 3-Deoxy-D-manno-octulosonate 8-phosphate + Phosphate  (cytosol)
   Genes: kdsA [WP_014164304_1]

2. 3-deoxy-manno-octulosonate-8-phosphatase (KDOPP), EC 3.1.3.45
   H2O + 3-Deoxy-D-manno-octulosonate 8-phosphate -> 3-Deoxy-D-manno-2-octulosonate + Phosphate  (cytosol)
   Genes: WP_014165589.1

3. 3-deoxy-manno-octulosonate cytidylyltransferase (KDOCT2), EC 2.7.7.38
   CTP + 3-Deoxy-D-manno-2-octulosonate -> CMP-3-deoxy-D-manno-octulosonate + Diphosphate  (cytosol)
   Genes: kdsB [WP_014164275_1]

4. 3-deoxy-D-manno-octulosonic acid transferase (MOAT), EC 2.4.99.12
   CMP-3-deoxy-D-manno-octulosonate + 2,3,2'3'-Tetrakis(beta-hydroxymyristoyl)-D-glucosaminyl-1,6-beta-D-glucosamine 1,4'-bisphosphate -> CMP + H+ + KDO-lipid IV(A)  (cytosol)
   Genes: WP_014164785.1

5. 3-deoxy-D-manno-octulosonic acid transferase (MOAT2), EC 2.4.99.13
   CMP-3-deoxy-D-manno-octulosonate + KDO-lipid IV(A) -> CMP + H+ + KDO(2)-lipid IV(A)  (cytosol)
   Genes: WP_014164785.1

6. Endotoxin Synthesis (lauroyl transferase) (EDTXS1), EC 2.3.1.241
   Dodecanoyl-ACP (n-C12:0ACP) + KDO(2)-lipid IV(A) -> Acyl carrier protein + KDO(2)-lipid IV(A) with laurate  (cytosol)

7. UDP-N-acetylglucosamine acyltransferase (UAGAAT), EC 2.3.1.129
   (R)-3-Hydroxytetradecanoyl-[acyl-carrier protein] + UDP-N-acetyl-D-glucosamine <-> Acyl carrier protein + UDP-3-O-(3-hydroxytetradecanoyl)-N-acetylglucosamine  (cytosol)
   Genes: lpxA [WP_014164188_1]

8. UDP-3-O-acetylglucosamine deacetylase (UHGADA), EC 3.5.1.108
   H2O + UDP-3-O-(3-hydroxytetradecanoyl)-N-acetylglucosamine -> Acetate + UDP-3-O-(3-hydroxytetradecanoyl)-D-glucosamine  (cytosol)
   Genes: WP_014164187.1

9. UDP-3-O-(3-hydroxymyristoyl)glucosamine acyltransferase (U23GAAT), EC 2.3.1.191
   (R)-3-Hydroxytetradecanoyl-[acyl-carrier protein] + UDP-3-O-(3-hydroxytetradecanoyl)-D-glucosamine -> Acyl carrier protein + H+ + UDP-2,3-bis(3-hydroxytetradecanoyl)glucosamine  (cytosol)
   Genes: WP_014164186.1 or WP_014164190.1

10. Lipid A disaccaride synthase (LPADSS), EC 2.4.1.182
   2,3-Bis(3-hydroxytetradecanoyl)-beta-D-glucosaminyl 1-phosphate + UDP-2,3-bis(3-hydroxytetradecanoyl)glucosamine -> H+ + Lipid A Disaccharide + UDP  (cytosol)
   Genes: WP_014164963.1

11. Tetraacyldisaccharide 4'kinase (TDSK), EC 2.7.1.130
   ATP + Lipid A Disaccharide -> ADP + H+ + 2,3,2'3'-Tetrakis(beta-hydroxymyristoyl)-D-glucosaminyl-1,6-beta-D-glucosamine 1,4'-bisphosphate  (cytosol)
   Genes: lpxK [WP_014164349_1]

12. UDP-sugar hydrolase (USHD), EC 3.6.1.54
   H2O + UDP-2,3-bis(3-hydroxytetradecanoyl)glucosamine -> 2 H+ + 2,3-Bis(3-hydroxytetradecanoyl)-beta-D-glucosaminyl 1-phosphate + UMP  (cytosol)
   Genes: HUE53_RS06590 [WP_014165996_1]

13. Endotoxin Synthesis (myristoyl transferase) (EDTXS2), EC 2.3.1.243
   KDO(2)-lipid IV(A) with laurate + Myristoyl-ACP (n-C14:0ACP) -> Acyl carrier protein + KDO(2)-lipid (A)  (cytosol)

14. Lipid A transport via ABC system (periplasm) (LIPAabcpp)
   ATP [cytosol] + H2O [cytosol] + KDO(2)-lipid (A) [cytosol] -> ADP [cytosol] + H+ [cytosol] + Phosphate [cytosol] + KDO(2)-lipid (A) [periplasm]
   Genes: HUE53_RS02010 [WP_014165091_1]

15. Phosphoethanolamine transferase (c-C16:1) (PETNT181pp)
   KDO(2)-lipid (A) + Phosphatidylethanolamine (dioctadec-11-enoyl, n-C18:1) -> 1,2-Diacyl-sn-glycerol (dioctadec-11-enoyl, n-C18:1) + Phosphoethanolamine KDO(2)-lipid (A)  (periplasm)

16. Phosphoethanolamine lipid A transport via vector (periplasm to extracellular) (ENLIPAtex)
   Phosphoethanolamine KDO(2)-lipid (A) [periplasm] -> Phosphoethanolamine KDO(2)-lipid (A) [extracellular space]